Nucleotide metabolism > purines > salvage pathway > hypoxanthine/guanine phosphoribosyltransferase
Calamus simplicifolius, MapMan bin assignment (PLAZA 5.0)

Identifier: 6.1.3.2
Parent bin: Nucleotide metabolism > purines > salvage pathway

Genes assigned to this bin (2):
- CALSI_Maker00003983
- CALSI_Maker00040746
